Organism: Lotus japonicus
Source: MapMan bin assignment (PLAZA 5.0)

Genes assigned to this bin (1):
- Lj5g0023213

MapMan bin: Lipid metabolism > lipid degradation > fatty acid degradation > peroxisomal long-chain acyl-CoA synthetase (LACS6/7)
Identifier: 5.7.3.1
Parent bin: Lipid metabolism > lipid degradation > fatty acid degradation
